Organism: Gluconacetobacter takamatsuzukensis. Proteins placed by automatic annotation (unreviewed entries).

Sub-pathway: S-adenosyl-L-methionine from L-methionine
Step 1 of 1: methionine adenosyltransferase (EC 2.5.1.6). Genes: metK (HLH27_03900, A0A7W4KC23)
  L-methionine + ATP + H2O = S-adenosyl-L-methionine + phosphate + diphosphate [RHEA:21080]

Pathway: S-adenosyl-L-methionine biosynthesis (amino-acid biosynthesis) in Gluconacetobacter takamatsuzukensis.
